Organism: Aquipseudomonas alcaligenes NBRC 14159. Proteins placed by automatic annotation (unreviewed entries).

Sub-pathway: L-glutamate and succinate from L-arginine
Step 2 of 5: N-succinylarginine dihydrolase (EC 3.5.3.23). Genes: astB (PA6_012_00500, U2ZN26)
  N(2)-succinyl-L-arginine + 2 H2O + 2 H(+) = N(2)-succinyl-L-ornithine + 2 NH4(+) + CO2 [RHEA:19533]
Step 4 of 5: succinylglutamate-semialdehyde dehydrogenase (EC 1.2.1.71). Genes: astD (PA6_012_00510, U3B6D5)
  N-succinyl-L-glutamate 5-semialdehyde + NAD(+) + H2O = N-succinyl-L-glutamate + NADH + 2 H(+) [RHEA:10812]
Step 5 of 5: succinylglutamate desuccinylase (EC 3.5.1.96). Genes: astE (PA6_012_00480, U2ZLU6)
  N-succinyl-L-glutamate + H2O = L-glutamate + succinate [RHEA:15169]

Pathway: L-arginine degradation via AST pathway (amino-acid degradation) in Aquipseudomonas alcaligenes NBRC 14159.
